One subsystem of EMBL GEMs Clostridium paradoxum JW YL 7 DSM 7308, a genome-scale metabolic model of Clostridium paradoxum JW YL 7 DSM 7308: 6 reactions and 5 genes.
The model file names no subsystems; reactions are grouped by the subsystem or pathway that their identifiers have in BiGG, VMH, KEGG or MetaCyc, so a group may be only a fragment of its pathway.

1. Carbamate kinase, EC 2.7.2.2
   ATP + CO2 + Ammonium <=> ADP + Carbamoyl phosphate + 2 H+  (cytosol)
   Genes: WP_066072656.1

2. Nitrate reductase (Ubiquinol-8)
   Ubiquinol-8 [cytosol] + Nitrate [periplasm] => Ubiquinone-8 [cytosol] + H2O [periplasm] + Nitrite [periplasm]

3. Nitrite Reductase (Ubiquinole-8, periplasm)
   3 Ubiquinol-8 [cytosol] + 2 H+ [periplasm] + Nitrite [periplasm] => 3 Ubiquinone-8 [cytosol] + 2 H2O [periplasm] + Ammonium [periplasm]

4. Nitrite Reductase (Menaquinole-8, periplasm)
   3 Menaquinol 8 [cytosol] + 2 H+ [periplasm] + Nitrite [periplasm] => 3 Menaquinone 8 [cytosol] + 2 H2O [periplasm] + Ammonium [periplasm]

5. Nitric oxide reductase (rubredoxin)
   2 H+ + 2 Nitric oxide + 2 Rubredoxin reduced => H2O + Nitrous oxide + 2 Rubredoxin oxidized  (cytosol)
   Genes: (WP_066069374.1 and WP_066070509.1) or (WP_066070509.1 and WP_066072205.1)

6. Nitrous oxide reductase (nadh), EC 1.7.99.6
   H+ + Nitrous oxide + NADH => H2O + NAD+ + Nitrogen  (cytosol)
   Genes: WP_066069377.1

Subsystem: Nitrogen metabolism